Organism: Chryseobacterium cheonjiense. Proteins placed by automatic annotation (unreviewed entries).

Sub-pathway: UDP from UMP (UMPK route)
Step 1 of 1: UMP kinase (EC 2.7.4.22). Genes: pyrH (HHL20_07535, A0A7Y0A5R3)
  UMP + ATP = UDP + ADP [RHEA:24400]

Sub-pathway: CTP from UDP
Step 2 of 2: CTP synthase (glutamine hydrolyzing) (EC 6.3.4.2). Genes: pyrG (HHL20_16125, A0A7Y0FJS7)
  UTP + L-glutamine + ATP + H2O = CTP + L-glutamate + ADP + phosphate + 2 H(+) [RHEA:26426]
  UTP + NH4(+) + ATP = CTP + ADP + phosphate + 2 H(+) [RHEA:16597]
  L-glutamine + H2O = L-glutamate + NH4(+) [RHEA:15889]

Pathway: CTP biosynthesis via de novo pathway (pyrimidine metabolism) in Chryseobacterium cheonjiense.
